One subsystem of EMBL GEMs Sinomicrobium oceani CGMCC 1 12145, a genome-scale metabolic model of Sinomicrobium oceani CGMCC 1 12145: 3 reactions and 3 genes.
The model file names no subsystems; reactions are grouped by the subsystem or pathway that their identifiers have in BiGG, VMH, KEGG or MetaCyc, so a group may be only a fragment of its pathway.

- H2O + Cellobiose -> 2 D-Glucose in the cytosol. Beta-glucosidase (EC 3.2.1.74), encoded by WP_072316445.1.
- Maltose + Phosphate -> D-Glucose + Beta D Glucose 1 phosphate in the cytosol. Maltose phosphorylase (EC 2.4.1.8), encoded by WP_072317984.1.
- H2O + Trehalose -> 2 D-Glucose in the extracellular space. Alpha,alpha-trehalase (EC 3.2.1.28), encoded by WP_083564877.1.

Subsystem: Starch and sucrose metabolism